Selenocysteinyl-tRNA(Sec) biosynthesis in Aspergillus fumigatiaffinis

Class: Aminoacyl-tRNA biosynthesis. Proteins placed by automatic annotation (unreviewed entries).

Other members. Genes: CNMCM6805_008879 (A0A8H4H316), CNMCM6805_005103 (A0A8H4M767)
